CDP-diacylglycerol biosynthesis in Paracellulophaga baltica

Class: Phospholipid metabolism. Proteins placed by automatic annotation (unreviewed entries).

Sub-pathway: CDP-diacylglycerol from sn-glycerol 3-phosphate
Step 3 of 3: phosphatidate cytidylyltransferase (EC 2.7.7.41). Genes: SAMN04487992_106207 (A0A1G7HPW2), SAMN04487992_11344 (A0A1G7KLY3)
  a 1,2-diacyl-sn-glycero-3-phosphate + CTP + H(+) = a CDP-1,2-diacyl-sn-glycerol + diphosphate [RHEA:16229]
